Organism: Durio zibethinus
Source: MapMan bin assignment (PLAZA 5.0)

Genes assigned to this bin (3):
- Duzib068G0068
- Duzib084G1234
- Duzib205G1159

MapMan bin: Photosynthesis > calvin cycle > phosphoribulokinase
Identifier: 1.2.11
Parent bin: Photosynthesis > calvin cycle
